Starch and sucrose metabolism in Klebsiella sp OBRC7
Subsystem of AGORA2 Klebsiella sp OBRC7, a genome-scale metabolic model of Klebsiella sp OBRC7, version 2.01. It holds 22 reactions and 25 genes.
Reactions are grouped by the subsystem they have in other AGORA2 strains.

1. 1,4-beta-D-Glucan glucohydrolase (BGLA), EC 3.2.1.21
   cellobiose + H2O -> 2 D-glucose  (cytoplasm)
   Genes: HMPREF1144_RS27920 or HMPREF1144_RS01870 or HMPREF1144_RS17420 or HMPREF1144_RS05265 or HMPREF1144_RS09355 or HMPREF1144_RS00655

2. beta-glucosidase (methyl-alpha-D-glucoside) (MADGBG), EC 3.2.1.21
   H2O + alpha-Methyl-D-glucoside <-> D-glucose + methanol  (cytoplasm)
   Genes: HMPREF1144_RS00655 or HMPREF1144_RS09355 or HMPREF1144_RS05265 or HMPREF1144_RS17420 or HMPREF1144_RS01870 or HMPREF1144_RS27920

3. beta-glucosidase (MBDGBG), EC 3.2.1.21
   H2O + beta-Methylglucoside <-> D-glucose + methanol  (cytoplasm)
   Genes: HMPREF1144_RS09355 or HMPREF1144_RS00655 or HMPREF1144_RS27920 or HMPREF1144_RS01870 or HMPREF1144_RS17420 or HMPREF1144_RS05265

4. beta-fructofuranosidase (FFSD), EC 3.2.1.26
   H2O + Sucrose 6-phosphate -> D-Fructose + D-Glucose 6-phosphate  (cytoplasm)

5. alpha,alpha-trehalose-phosphate synthase (UDP-forming) (TRE6PS), EC 2.4.1.15
   D-Glucose 6-phosphate + UDPglucose -> H+ + alpha,alpha-Trehalose 6-phosphate + UDP  (cytoplasm)
   Genes: HMPREF1144_RS04725

6. trehalose-6-phosphate hydrolase (TRE6PH), EC 3.2.1.93
   H2O + alpha,alpha-Trehalose 6-phosphate -> D-Glucose 6-phosphate + D-glucose  (cytoplasm)
   Genes: HMPREF1144_RS07550

7. trehalose-phosphatase (TRE6PP), EC 3.1.3.12
   H2O + alpha,alpha-Trehalose 6-phosphate -> phosphate + Trehalose  (cytoplasm)
   Genes: HMPREF1144_RS04720

8. maltose trehalose isomerase (MTI), EC 5.4.99.16
   Trehalose <-> Maltose  (cytoplasm)
   Genes: HMPREF1144_RS19160

9. Amylomaltase (maltotriose) (AMALT1), EC 2.4.1.25
   Maltose + maltotriose -> D-glucose + Maltotetraose  (cytoplasm)
   Genes: HMPREF1144_RS29120

10. Amylomaltase (maltotetraose) (AMALT2), EC 2.4.1.25
   Maltose + Maltotetraose -> D-glucose + maltopentaose  (cytoplasm)
   Genes: HMPREF1144_RS29120

11. Amylomaltase (maltopentaose) (AMALT3), EC 2.4.1.25
   Maltose + maltopentaose -> D-glucose + Maltohexaose  (cytoplasm)
   Genes: HMPREF1144_RS29120

12. Amylomaltase (maltohexaose) (AMALT4), EC 2.4.1.25
   Maltose + Maltohexaose -> D-glucose + maltoheptaose  (cytoplasm)
   Genes: HMPREF1144_RS29120

13. Maltodextrin phosphorylase (maltoheptaose) (MLTP3), EC 2.4.1.1
   maltoheptaose + phosphate <-> D-Glucose 1-phosphate + Maltohexaose  (cytoplasm)
   Genes: HMPREF1144_RS29125

14. Maltodextrin phosphorylase (maltopentaose) (MLTP1), EC 2.4.1.1
   maltopentaose + phosphate <-> D-Glucose 1-phosphate + Maltotetraose  (cytoplasm)
   Genes: HMPREF1144_RS29125

15. Maltodextrin phosphorylase (maltohexaose) (MLTP2), EC 2.4.1.1
   Maltohexaose + phosphate <-> D-Glucose 1-phosphate + maltopentaose  (cytoplasm)
   Genes: HMPREF1144_RS29125

16. Alpha-Glucosidase (MALT), EC 3.2.1.20
   H2O + Maltose -> 2 D-glucose  (cytoplasm)
   Genes: HMPREF1144_RS20165 or HMPREF1144_RS18305

17. maltose O-acetyltransferase (MALTATr), EC 2.3.1.79
   Acetyl-CoA + Maltose <-> Acetyl-maltose + CoA  (cytoplasm)
   Genes: HMPREF1144_RS17820

18. Alpha, Alpha-Trehalase (TREH), EC 3.2.1.28
   H2O + Trehalose -> 2 D-glucose  (cytoplasm)
   Genes: HMPREF1144_RS05250 or HMPREF1144_RS02545

19. glycogen synthase (ADPGlc) (GLCS1), EC 2.4.1.21
   ADP alpha-D-glucoside(2-) -> ADP + Glycogen + H+  (cytoplasm)
   Genes: HMPREF1144_RS29165 or HMPREF1144_RS14605

20. glycogen phosphorylase (GLCP)
   Glycogen + phosphate -> D-Glucose 1-phosphate  (cytoplasm)
   Genes: HMPREF1144_RS29125 or HMPREF1144_RS29160

21. maltose-6-phosphate hydrolase (MALT6PH), EC 3.2.1.122
   H2O + Maltose 6-phosphate -> D-Glucose 6-phosphate + D-glucose  (cytoplasm)
   Genes: HMPREF1144_RS11185 or HMPREF1144_RS12160 or HMPREF1144_RS24345 or HMPREF1144_RS24525

22. UDPglucose Pyrophosphohydrolase (UDPGP), EC 3.6.1.45, 3.6.1.8, 3.6.1.9
   H2O + UDPglucose -> D-Glucose 1-phosphate + 2 H+ + UMP  (cytoplasm)
   Genes: HMPREF1144_RS17720

Genes: HMPREF1144_RS29120, HMPREF1144_RS27920, HMPREF1144_RS01870, HMPREF1144_RS17420, HMPREF1144_RS05265, HMPREF1144_RS09355, HMPREF1144_RS00655, HMPREF1144_RS29125, HMPREF1144_RS29160, HMPREF1144_RS29165, HMPREF1144_RS14605, HMPREF1144_RS20165, HMPREF1144_RS18305, HMPREF1144_RS11185, HMPREF1144_RS12160, HMPREF1144_RS24345, HMPREF1144_RS24525, HMPREF1144_RS17820, HMPREF1144_RS19160, HMPREF1144_RS07550, HMPREF1144_RS04720, HMPREF1144_RS04725, HMPREF1144_RS05250, HMPREF1144_RS02545, HMPREF1144_RS17720